XMP biosynthesis via salvage pathway in Veillonella montpellierensis DNF00314

Class: Purine metabolism. Proteins placed by automatic annotation (unreviewed entries).

Sub-pathway: XMP from xanthine
Step 1 of 1: xanthine phosphoribosyltransferase (EC 2.4.2.22). Genes: xpt (HMPREF0872_08010, A0A096AIU5)
  XMP + diphosphate = xanthine + 5-phospho-alpha-D-ribose 1-diphosphate [RHEA:10800]
